Sulfate assimilation in Ustilago bromivora

Class: Sulfur metabolism. Proteins placed by automatic annotation (unreviewed entries).

Member: sulfate adenylyltransferase (EC 2.7.7.4); adenylyl-sulfate kinase (EC 2.7.1.25). Genes: MET3 (UBRO2_03291, A0A1K0H320)
  sulfate + ATP + H(+) = adenosine 5'-phosphosulfate + diphosphate [RHEA:18133]
  adenosine 5'-phosphosulfate + ATP = 3'-phosphoadenylyl sulfate + ADP + H(+) [RHEA:24152]
